Transport, Outer Membrane Porin in Wheat blue dwarf phytoplasma
Subsystem of EMBL GEMs Wheat blue dwarf phytoplasma, a genome-scale metabolic model of Wheat blue dwarf phytoplasma. It holds 10 reactions.
The model file names no subsystems; reactions are grouped by the subsystem or pathway that their identifiers have in BiGG, VMH, KEGG or MetaCyc, so a group may be only a fragment of its pathway.

1. Cadmium (Cd+2) transport via diffusion (extracellular to periplasm) (CD2tex)
   Cadmium [extracellular space] ⇌ Cadmium [periplasm]

2. Iron (III) transport via diffusion (extracellular to periplasm) (FE3tex)
   Fe3+ [extracellular space] ⇌ Fe3+ [periplasm]

3. Glycerol transport via diffusion (extracellular to periplasm) (GLYCtex)
   Glycerol [extracellular space] ⇌ Glycerol [periplasm]

4. H2O transport via diffusion (extracellular to periplasm) (H2Otex)
   H2O [extracellular space] ⇌ H2O [periplasm]
   Genes: none (spontaneous)

5. Magnesium (Mg+2) transport via diffusion (extracellular to periplasm) (MG2tex)
   Magnesium [extracellular space] ⇌ Magnesium [periplasm]

6. Ammonia transport via diffusion (extracellular to periplasm) (NH4tex)
   Ammonium [extracellular space] ⇌ Ammonium [periplasm]
   Genes: none (spontaneous)

7. Nitrite transport via diffusion (extracellular to periplasm) (NO2tex)
   Nitrite [extracellular space] ⇌ Nitrite [periplasm]

8. Phosphate transport via diffusion (extracellular to periplasm) (PItex)
   Phosphate [extracellular space] ⇌ Phosphate [periplasm]

9. L-Prolinylglycine transport via diffusion (extracellular to periplasm) (PROGLYtex)
   L-Prolinylglycine [extracellular space] ⇌ L-Prolinylglycine [periplasm]

10. Pyridoxamine transport via diffusion (extracellular) (PYDAMtex)
   Pyridoxamine [extracellular space] ⇌ Pyridoxamine [periplasm]